Organism: Paracoccus tegillarcae. Proteins placed by automatic annotation (unreviewed entries).

Other members. Genes: CUV01_02705 (A0A2K9ELH1)

Pathway: purine nucleoside salvage (purine metabolism) in Paracoccus tegillarcae.
